Organism: Homo sapiens

Predicted complexes listed under this subunit:
1. STRBP, [this subunit] [hu.MAP3]

Subunit: DICER1